Clusters of the STRING functional association network
Organism: Natronorubrum daqingense

Acyl-CoA dehydrogenase family member 10/11, N-terminal, and fatty-acyl-CoA metabolic process: APX96414.1, APX96764.1, APX97181.1, APX97184.1, APX98277.1
Mixed, incl. Methyltransferase type 11, and NYN domain: APX95300.1, APX95301.1, APX96589.1, APX96590.1, APX96592.1, APX96593.1, APX98210.1, APX96935.1, APX96939.1, APX96965.1, APX96967.1
Mixed, incl. Methyltransferase type 11, and NYN domain: APX95300.1, APX95301.1, APX96589.1, APX96590.1, APX96592.1, APX96593.1
Mixed, incl. RidA family, and WD40/YVTN repeat-like-containing domain superfamily: APX98210.1, APX96935.1, APX96939.1, APX96965.1, APX96967.1
Mostly uncharacterized, incl. Oxygen binding, and HIT-like domain: APX98203.1, APX96879.1, APX96880.1, APX97136.1, APX97137.1, APX97138.1, APX97229.1, APX97230.1, APX97231.1, APX97536.1, APX97537.1, APX97538.1, APX97539.1, APX97541.1, APX97545.1
Mixed, incl. Small heat shock protein, and mRNA binding: APX97536.1, APX97537.1, APX97538.1, APX97539.1, APX97545.1
Mixed, incl. HIT-like domain, and Putative zinc- or iron-chelating domain: APX98203.1, APX96879.1, APX96880.1, APX97136.1, APX97137.1, APX97138.1
Mixed, incl. HIT-like domain, and Uracil DNA N-glycosylase activity: APX97698.1, APX97700.1, APX97701.1, APX97702.1, APX97703.1
Quorum sensing, and Oligopeptide/dipeptide ABC transporter, C-terminal: APX95200.1, APX95201.1, APX95202.1, APX95203.1, APX95204.1, APX95349.1, APX95350.1, APX95351.1, APX95352.1, APX95353.1, APX98093.1, APX96268.1, APX96269.1, APX96270.1, APX96271.1, APX96272.1, APX96273.1, APX96274.1, APX96275.1, APX96277.1, APX96278.1, APX97573.1, APX97574.1, APX97575.1, APX97576.1, APX97888.1, APX97889.1, APX98290.1, APX97890.1
Peptide transport, and Latent infection - Other responses of Mtb to phagocytosis: APX95200.1, APX95201.1, APX95202.1, APX95203.1, APX95204.1, APX95349.1, APX95350.1, APX95351.1, APX95352.1, APX95353.1, APX98093.1, APX96270.1, APX96271.1, APX96272.1, APX96273.1, APX96274.1, APX97573.1, APX97574.1, APX97575.1, APX97576.1, APX97888.1, APX97889.1, APX98290.1, APX97890.1
Mixed, incl. Peptide transport, and Peptide/nickel binding protein, MppA-type: APX95200.1, APX95201.1, APX95202.1, APX95203.1, APX95204.1, APX96270.1, APX96271.1, APX96272.1, APX96273.1, APX96274.1, APX97573.1, APX97574.1, APX97575.1, APX97576.1, APX97888.1, APX97889.1, APX98290.1, APX97890.1
Mixed, incl. Oligopeptide/dipeptide ABC transporter, C-terminal, and Peptide/nickel binding protein, MppA-type: APX96270.1, APX96271.1, APX96272.1, APX96273.1, APX96274.1, APX97573.1, APX97574.1, APX97575.1, APX97576.1, APX97888.1, APX97889.1, APX98290.1, APX97890.1
Oligopeptide/dipeptide ABC transporter, C-terminal, and Peptide/nickel binding protein, MppA-type: APX96270.1, APX96271.1, APX96272.1, APX96273.1, APX96274.1
Oligopeptide/dipeptide transporter, C-terminal region, and Oligopeptide transport permease C-like, N-terminal domain: APX95200.1, APX95201.1, APX95202.1, APX95203.1, APX95204.1
Oligopeptide/dipeptide ABC transporter, C-terminal, and Oligopeptide transport permease C-like, N-terminal domain: APX95350.1, APX95351.1, APX95352.1, APX95353.1, APX98093.1
Mixed, incl. Reverse transcriptase-like, and EamA domain: APX96268.1, APX96269.1, APX96275.1, APX96277.1, APX96278.1
Phosphate ion transport, and Organic phosphonate transport: APX96366.1, pstB, APX96536.1, APX96537.1, APX96538.1, APX96539.1, pstB-2, APX97033.1, APX97034.1, APX97035.1, APX97474.1, phnC, APX97476.1, APX97670.1, phnC-2, phnE, APX97802.1, APX97804.1, APX97805.1, APX97806.1, APX97807.1, APX97808.1, APX97983.1, APX97984.1, pstB-3, APX97986.1, APX97987.1, APX97988.1
Phosphate ion transport, and Organic phosphonate transport: APX96366.1, pstB, APX96536.1, APX96537.1, APX96538.1, APX96539.1, pstB-2, APX97033.1, APX97034.1, APX97035.1, APX97474.1, phnC, APX97476.1, APX97670.1, phnC-2, phnE, APX97983.1, APX97984.1, pstB-3, APX97986.1, APX97987.1, APX97988.1
Phosphate ion transport: pstB, APX96536.1, APX96537.1, APX96538.1, pstB-2, APX97033.1, APX97034.1, APX97035.1, APX97984.1, pstB-3, APX97986.1, APX97987.1, APX97988.1
Phosphate ion transmembrane transport, and Phosphate ABC transporter, permease protein PstC: pstB, APX96536.1, APX96537.1, APX96538.1, pstB-3, APX97986.1, APX97987.1, APX97988.1
Organic phosphonate transport, and ABC transporter, phosphonate, periplasmic substrate-binding protein: APX97474.1, phnC, APX97476.1, APX97670.1, phnC-2, phnE
Mixed, incl. Phosphate transporter, and Polysaccharide biosynthesis protein, C-terminal domain: APX97802.1, APX97804.1, APX97805.1, APX97806.1, APX97807.1, APX97808.1
DUF35 OB-fold domain, acyl-CoA-associated, and Synthesis and degradation of ketone bodies: APX95362.1, APX96081.1, APX96082.1, APX96407.1, APX96408.1, APX97173.1, APX97174.1, APX97204.1, APX97205.1, APX97206.1, APX97740.1
Mostly uncharacterized, incl. Ferritin-like, and Protein of unknown function DUF2267: APX95148.1, APX95150.1, APX95158.1, APX95160.1, APX95540.1, APX95541.1, APX95697.1, APX95757.1, APX95770.1, APX95771.1, APX95772.1, APX95775.1, APX95776.1, APX95779.1, APX95780.1, APX95782.1, APX95911.1, APX98136.1, APX95912.1, APX95913.1, APX95917.1, APX95918.1, APX95919.1, APX96056.1, APX96057.1, APX96182.1, APX96185.1, APX96186.1, APX96226.1, APX96351.1, BB347_RS08135, APX96747.1, APX96839.1, APX98209.1, APX98244.1, APX97290.1, APX97291.1, APX97292.1, APX97353.1, APX97445.1, APX97446.1, APX97447.1, APX97495.1, APX97496.1, APX97498.1, APX97499.1, APX97500.1, APX97501.1, APX97636.1
Mostly uncharacterized, incl. Ferritin-like, and GAF and HTH_10 associated domain: APX95158.1, APX95160.1, APX95540.1, APX95541.1, APX95697.1, APX95757.1, APX95770.1, APX95771.1, APX95772.1, APX95775.1, APX95776.1, APX95779.1, APX95780.1, APX95782.1, APX95912.1, APX95913.1, APX95917.1, APX95918.1, APX95919.1, APX96056.1, APX96057.1, APX96182.1, APX96185.1, APX96186.1, APX96351.1, BB347_RS08135, APX96747.1, APX96839.1, APX98209.1, APX98244.1, APX97290.1, APX97291.1, APX97292.1, APX97445.1, APX97446.1, APX97447.1, APX97636.1
Mixed, incl. Ferritin-like, and GAF and HTH_10 associated domain: APX95158.1, APX95160.1, APX95540.1, APX95541.1, APX95697.1, APX95757.1, APX95912.1, APX95913.1, APX95917.1, APX95918.1, APX95919.1, APX96056.1, APX96057.1, APX96182.1, APX96185.1, APX96186.1, APX96351.1, BB347_RS08135, APX96747.1, APX96839.1, APX98209.1, APX98244.1, APX97290.1, APX97291.1, APX97292.1, APX97445.1, APX97446.1, APX97447.1, APX97636.1
Mixed, incl. Ferritin-like, and GAF and HTH_10 associated domain: APX95540.1, APX95541.1, APX95697.1, APX95757.1, APX96056.1, APX96182.1, APX96185.1, APX96186.1, APX96351.1, BB347_RS08135, APX96747.1, APX96839.1, APX98244.1, APX97290.1, APX97291.1, APX97292.1, APX97636.1
Mixed, incl. Ferritin-like, and Ion channel: APX95540.1, APX95541.1, APX95697.1, APX95757.1, APX96056.1, APX96351.1, BB347_RS08135, APX96747.1, APX96839.1, APX97636.1
Ferritin-like, and Hexose catabolic process: APX95697.1, APX95757.1, APX96056.1, APX96747.1, APX96839.1
Synthesis and degradation of ketone bodies: APX96081.1, APX96082.1, APX97204.1, APX97205.1, APX97206.1
Mostly uncharacterized, incl. Thioredoxin-like, and Protein acylation: APX95158.1, APX95160.1, APX95912.1, APX95913.1, APX95917.1, APX95918.1, APX95919.1, APX98209.1, APX97445.1, APX97446.1, APX97447.1
Mixed, incl. Thioredoxin-like, and Putative antitoxin: APX95912.1, APX95913.1, APX95917.1, APX95918.1, APX95919.1, APX98209.1
Mixed, incl. Protein acylation, and Protein YciF: APX95158.1, APX95160.1, APX97445.1, APX97446.1, APX97447.1
Mixed, incl. EKC/KEOPS complex: APX95775.1, APX95776.1, APX95779.1, APX95780.1, APX95782.1
Mixed, incl. Protein of unknown function DUF2267, and Lipid transporter activity: APX95148.1, APX95150.1, APX95911.1, APX98136.1, APX96226.1, APX97353.1, APX97495.1, APX97496.1, APX97498.1, APX97499.1, APX97500.1, APX97501.1
Protein of unknown function DUF2267, and Molybdate ion transport: APX96226.1, APX97498.1, APX97499.1, APX97500.1, APX97501.1
Lipid transporter activity, and Hydrolase activity, acting on carbon-nitrogen (but not peptide) bonds: APX95148.1, APX95150.1, APX95911.1, APX98136.1, APX97353.1
Mixed, incl. Bacterial transcriptional regulator, and CARDB domain: APX95829.1, APX95830.1, APX96615.1, APX96617.1, APX97168.1, APX97169.1, APX97217.1, APX97218.1, APX97219.1, APX97927.1, APX97928.1, APX97929.1, APX97930.1, APX97932.1, APX97933.1
Mixed, incl. CARDB domain, and Winged helix-turn-helix DNA-binding: APX97927.1, APX97928.1, APX97929.1, APX97930.1, APX97932.1, APX97933.1
Mixed, incl. Polyketide cyclase/dehydrase, and Aldo/keto reductase family: APX95829.1, APX95830.1, APX97217.1, APX97218.1, APX97219.1
